A KEGG organism pathway
Organism: Acidaminococcus intestini (Prokaryotes > Bacteria > other Bacillota > Acidaminococcus)
Derived from the reference map by orthology, which does not show that the pathway is active here.

Reaction sequence 1 (genes listed for only part of it):
1. Tetrahydrofolate <=> 5,10-Methylenetetrahydrofolate. Reaction R00945. No gene is listed for this step.
2. 5,10-Methylenetetrahydrofolate <=> 5,10-Methenyltetrahydrofolate. 5,10-Methylenetetrahydrofolate + NADP+ <=> 5,10-Methenyltetrahydrofolate + NADPH (R01220, EC 1.5.1.5). Catalysed by methylenetetrahydrofolate dehydrogenase (NADP+) / methenyltetrahydrofolate cyclohydrolase: folD (Acin_0215).
3. 5,10-Methenyltetrahydrofolate <=> 10-Formyltetrahydrofolate. 5,10-Methenyltetrahydrofolate + H2O <=> 10-Formyltetrahydrofolate + H+ (R01655, EC 3.5.4.9). Catalysed by methylenetetrahydrofolate dehydrogenase (NADP+) / methenyltetrahydrofolate cyclohydrolase: folD; methenyltetrahydrofolate cyclohydrolase: Acin_0281.
4. 10-Formyltetrahydrofolate <=> Tetrahydrofolate. Tetrahydrofolate + Formate + ATP <=> ADP + Orthophosphate + 10-Formyltetrahydrofolate (R00943, EC 6.3.4.3). Catalysed by formate--tetrahydrofolate ligase: fhs (Acin_0280).

Further reactions:
* L-Methionine => S-Adenosyl-L-methionine. Orthophosphate + Diphosphate + S-Adenosyl-L-methionine <=> ATP + L-Methionine + H2O (R00177, EC 2.5.1.6). Catalysed by S-adenosylmethionine synthetase: metK (Acin_0346).
* 5-Methyltetrahydrofolate <=> Tetrahydrofolate. 5-Methyltetrahydrofolate + L-Homocysteine <=> Tetrahydrofolate + L-Methionine (R00946, EC 2.1.1.13). Catalysed by 5-methyltetrahydrofolate--homocysteine methyltransferase: metH (Acin_2232).
* 5,10-Methylenetetrahydrofolate <=> Tetrahydrofolate. 5,10-Methylenetetrahydrofolate + dUMP + NADPH + H+ <=> Tetrahydrofolate + dTMP + NADP+ (R06613, EC 2.1.1.148). Catalysed by thymidylate synthase (FAD): thyX (Acin_0961).
* 5,10-Methylenetetrahydrofolate => 5-Methyltetrahydrofolate. 5-Methyltetrahydrofolate + NAD+ <=> 5,10-Methylenetetrahydrofolate + NADH + H+ (R07168, EC 1.5.1.54). Catalysed by methylenetetrahydrofolate reductase (NADH): metF (Acin_2234).
* Folinic acid => 5,10-Methenyltetrahydrofolate. ATP + Folinic acid + H+ <=> ADP + Orthophosphate + 5,10-Methenyltetrahydrofolate (R02301, EC 6.3.3.2). Catalysed by glutamate formiminotransferase / 5-formyltetrahydrofolate cyclo-ligase: Acin_0279; 5-formyltetrahydrofolate cyclo-ligase: Acin_0768.
* 5-Formiminotetrahydrofolate <=> Tetrahydrofolate. 5-Formiminotetrahydrofolate + L-Glutamate <=> Tetrahydrofolate + N-Formimino-L-glutamate (R02287, EC 2.1.2.5). Catalysed by glutamate formiminotransferase / 5-formyltetrahydrofolate cyclo-ligase: Acin_0279.
* 5,10-Methenyltetrahydrofolate => Tetrahydrofolate. 5'-Phosphoribosylglycinamide + 5,10-Methenyltetrahydrofolate + H2O <=> 5'-Phosphoribosyl-N-formylglycinamide + Tetrahydrofolate (R04326, EC 2.1.2.2). Catalysed by phosphoribosylglycinamide formyltransferase 1: purN (Acin_1072).
* Folinic acid => Tetrahydrofolate. Folinic acid + L-Glutamate <=> Tetrahydrofolate + N-Formyl-L-glutamate (R03189, EC 2.1.2.5). Catalysed by glutamate formiminotransferase / 5-formyltetrahydrofolate cyclo-ligase: Acin_0279.
* 10-Formyltetrahydrofolate <=> Tetrahydrofolate. 10-Formyltetrahydrofolate + 5'-Phosphoribosylglycinamide <=> Tetrahydrofolate + 5'-Phosphoribosyl-N-formylglycinamide (R04325, EC 2.1.2.2). Catalysed by phosphoribosylglycinamide formyltransferase 1: purN.
* 10-Formyltetrahydrofolate <=> Tetrahydrofolate. 10-Formyltetrahydrofolate + 1-(5'-Phosphoribosyl)-5-amino-4-imidazolecarboxamide <=> Tetrahydrofolate + 1-(5'-Phosphoribosyl)-5-formamido-4-imidazolecarboxamide (R04560, EC 2.1.2.3). Catalysed by phosphoribosylaminoimidazolecarboxamide formyltransferase / IMP cyclohydrolase: Acin_0928.
* L-Homocysteine => L-Methionine. S-Methyl-L-methionine + L-Homocysteine <=> 2 L-Methionine (R11063, EC 2.1.1.10). Catalysed by homocysteine S-methyltransferase: mmuM (Acin_1415).

The pathway described above: One carbon pool by folate - Acidaminococcus intestini
KEGG pathway ain00670
Class: Metabolism > Metabolism of cofactors and vitamins
